S-adenosylmethioninamine biosynthesis in Marinobacter lutaoensis

Class: Amine and polyamine biosynthesis. Proteins placed by automatic annotation (unreviewed entries).

Sub-pathway: S-adenosylmethioninamine from S-adenosyl-L-methionine
Step 1 of 1: adenosylmethionine decarboxylase (EC 4.1.1.50). Genes: speD (BTO32_12495, A0A1V2DT40)
  S-adenosyl-L-methionine + H(+) = S-adenosyl 3-(methylsulfanyl)propylamine + CO2 [RHEA:15981]
